One subsystem of EMBL GEMs Desulfobacter vibrioformis DSM 8776, a genome-scale metabolic model of Desulfobacter vibrioformis DSM 8776: 7 reactions and 2 genes.
The model file names no subsystems; reactions are grouped by the subsystem or pathway that their identifiers have in BiGG, VMH, KEGG or MetaCyc, so a group may be only a fragment of its pathway.

1. Benzoate 1,2-dioxygenase, EC 1.14.12.10
   H+ + NADH + O2 + Benzoate -> NAD+ + Cis-1,2-Dihydroxycyclohexa-3,5-diene-1-carboxylate  (cytosol)

2. 1,2-dihydrodihydroxybenzoate dehydrogenase, EC 1.3.1.25
   NAD+ + Cis-1,2-Dihydroxycyclohexa-3,5-diene-1-carboxylate -> CO2 + NADH + Catechol  (cytosol)
   Genes: WP_035236192.1

3. Catechol 1,2-dioxygenase;, EC 1.13.11.1
   O2 + Catechol -> 2 H+ + Cis,cis-Muconate  (cytosol)

4. Muconate cycloisomerase, EC 5.5.1.1
   H+ + Cis,cis-Muconate <-> Mucolactone  (cytosol)

5. Mucolactone isomerase, EC 5.3.3.4
   Mucolactone <-> 5-Oxo-4,5-dihydrofuran-2-acetate  (cytosol)

6. 3-oxoadipate enol-lactone hydrolase, EC 3.1.1.24
   H2O + 5-Oxo-4,5-dihydrofuran-2-acetate -> H+ + 3-Oxoadipate  (cytosol)
   Genes: WP_035240534.1

7. 3-oxoadipate CoA-transferase, EC 2.8.3.6
   Succinyl-CoA + 3-Oxoadipate -> 3-Oxoadipyl-CoA + Succinate  (cytosol)

Subsystem: Aromatic Compounds Degradation, B Ketoadipate pathway